Protoporphyrin-IX biosynthesis in Clostridium fallax

Class: Porphyrin-containing compound metabolism. Proteins placed by automatic annotation (unreviewed entries).

Sub-pathway: 5-aminolevulinate from L-glutamyl-tRNA(Glu)
Step 1 of 2: glutamyl-tRNA reductase (EC 1.2.1.70). Genes: hemA (SAMN05443638_10973, A0A1M4VXB6)
  (S)-4-amino-5-oxopentanoate + tRNA(Glu) + NADP(+) = L-glutamyl-tRNA(Glu) + NADPH + H(+) [RHEA:12344]
Step 2 of 2: glutamate-1-semialdehyde 2,1-aminomutase (EC 5.4.3.8). Genes: hemL (SAMN05443638_10968, A0A1M4VXA5)
  (S)-4-amino-5-oxopentanoate = 5-aminolevulinate [RHEA:14265]

Sub-pathway: coproporphyrinogen-III from 5-aminolevulinate
Step 1 of 4: porphobilinogen synthase (EC 4.2.1.24). Genes: SAMN05443638_10969 (A0A1M4VX36)
  2 5-aminolevulinate = porphobilinogen + 2 H2O + H(+) [RHEA:24064]
